Lipids in Legionella geestiana ATCC 49504
Subsystem of EMBL GEMs Legionella geestiana ATCC 49504, a genome-scale metabolic model of Legionella geestiana ATCC 49504. It holds 5 reactions and 3 genes.
The model file names no subsystems; reactions are grouped by the subsystem or pathway that their identifiers have in BiGG, VMH, KEGG or MetaCyc, so a group may be only a fragment of its pathway.

- Acetyl-CoA + Decanoyl CoA <-> 3-Oxododecanoyl-CoA + Coenzyme A in the cytosol. Acetyl CoA C acyltransferase  decanoyl CoA (EC 2.3.1.16), encoded by WP_028387116.1.
- Acetyl-CoA + Dodecanoyl CoA n C120CoA <-> 3-Oxotetradecanoyl-CoA + Coenzyme A in the cytosol. Acetyl CoA C acyltransferase  dodecanoyl CoA, encoded by WP_028387116.1.
- Nicotinamide adenine dinucleotide + Decanoyl CoA <-> Trans-Dec-2-enoyl-CoA + H+ + Nicotinamide adenine dinucleotide - reduced in the cytosol. Acyl CoA dehydrogenase  decanoyl CoA (EC 1.1.1, 1.3.99.3), encoded by WP_028386190.1.
- Nicotinamide adenine dinucleotide + Dodecanoyl CoA n C120CoA <-> H+ + Nicotinamide adenine dinucleotide - reduced + Trans Dodec 2 enoyl CoA in the cytosol. Acyl CoA dehydrogenase  dodecanoyl CoA, encoded by WP_028386190.1.
- Nicotinamide adenine dinucleotide + 3-Hydroxy-2-methylpropanoate -> H+ + Nicotinamide adenine dinucleotide - reduced + S Methylmalonate semialdehyde in the cytosol. 3 hydroxyacyl CoA dehydrogenase, encoded by WP_028387115.1.